L-arginine biosynthesis in Amaricoccus macauensis

Class: Amino-acid biosynthesis. Proteins placed by automatic annotation (unreviewed entries).

Sub-pathway: N(2)-acetyl-L-ornithine from L-glutamate
Step 1 of 4: amino-acid N-acetyltransferase (EC 2.3.1.1); glutamate N-acetyltransferase (EC 2.3.1.35). Genes: argJ (HNP73_000639, A0A840SKN1)
  L-glutamate + acetyl-CoA = N-acetyl-L-glutamate + CoA + H(+) [RHEA:24292]
  N(2)-acetyl-L-ornithine + L-glutamate = N-acetyl-L-glutamate + L-ornithine [RHEA:15349]
Step 2 of 4: acetylglutamate kinase (EC 2.7.2.8). Genes: argB (HNP73_003567, A0A840SWI7)
  N-acetyl-L-glutamate + ATP = N-acetyl-L-glutamyl 5-phosphate + ADP [RHEA:14629]
Step 3 of 4: N-acetyl-gamma-glutamyl-phosphate reductase (EC 1.2.1.38). Genes: argC (HNP73_003077, A0A840SQU5)
  N-acetyl-L-glutamate 5-semialdehyde + phosphate + NADP(+) = N-acetyl-L-glutamyl 5-phosphate + NADPH + H(+) [RHEA:21588]
Step 4 of 4: acetylornithine transaminase (EC 2.6.1.11). Genes: argD (HNP73_000931, A0A840SJR9)
  N(2)-acetyl-L-ornithine + 2-oxoglutarate = N-acetyl-L-glutamate 5-semialdehyde + L-glutamate [RHEA:18049]

Sub-pathway: carbamoyl phosphate from bicarbonate
Step 1 of 1: carbamoyl-phosphate synthase (glutamine-hydrolyzing) (EC 6.3.5.5). Genes: carA (HNP73_002370, A0A840SN53)
  hydrogencarbonate + L-glutamine + 2 ATP + H2O = carbamoyl phosphate + L-glutamate + 2 ADP + phosphate + 2 H(+) [RHEA:18633]
  L-glutamine + H2O = L-glutamate + NH4(+) [RHEA:15889]
Step 1 of 1: carbamoyl-phosphate synthase (glutamine-hydrolyzing) (EC 6.3.5.5); carbamoyl-phosphate synthase (ammonia) (EC 6.3.4.16). Genes: carB (HNP73_003923, A0A840SY10)
  hydrogencarbonate + L-glutamine + 2 ATP + H2O = carbamoyl phosphate + L-glutamate + 2 ADP + phosphate + 2 H(+) [RHEA:18633]
  hydrogencarbonate + NH4(+) + 2 ATP = carbamoyl phosphate + 2 ADP + phosphate + 2 H(+) [RHEA:18029]

Sub-pathway: L-arginine from L-ornithine and carbamoyl phosphate
Step 2 of 3: argininosuccinate synthase (EC 6.3.4.5). Genes: argG (HNP73_002472, A0A840SRR7)
  L-citrulline + L-aspartate + ATP = 2-(N(omega)-L-arginino)succinate + AMP + diphosphate + H(+) [RHEA:10932]
Step 3 of 3: argininosuccinate lyase (EC 4.3.2.1). Genes: argH (HNP73_002596, A0A840SPI6)
  2-(N(omega)-L-arginino)succinate = fumarate + L-arginine [RHEA:24020]
